Pathway: Proteasome - Hemicordylus capensis (graceful crag lizard)
KEGG pathway hcg03050
Organism: Hemicordylus capensis (graceful crag lizard) (Eukaryotes > Animals > Reptiles > Squamata)
Genes are placed on KEGG's reference pathway by orthology. The organism may not use every step.
Class: Genetic Information Processing > Folding, sorting and degradation

[Genes]
- PSMA1 (128348874): proteasome subunit alpha type-1 [K02725; EC 3.4.25.1]
- PSMA2 (128331397): proteasome subunit alpha type-2 [K02726; EC 3.4.25.1]
- PSMA3 (128340575): proteasome subunit alpha type-3 [K02727; EC 3.4.25.1]
- PSMA4 (128334874): proteasome subunit alpha type-4 isoform X1 [K02728; EC 3.4.25.1]
- PSMA5 (128325367): proteasome subunit alpha type-5 [K02729; EC 3.4.25.1]
- PSMA6 (128326909): proteasome subunit alpha type-6 [K02730; EC 3.4.25.1]
- PSMA7 (128323943): proteasome subunit alpha type-7 [K02731; EC 3.4.25.1]
- PSMB1 (128345652): proteasome subunit beta type-1 [K02732; EC 3.4.25.1]
- 128331764: proteasome subunit beta type-2 [K02734; EC 3.4.25.1]
- PSMB2 (128333365): proteasome subunit beta type-2 [K02734; EC 3.4.25.1]
- PSMB3 (128329572): proteasome subunit beta type-3 [K02735; EC 3.4.25.1]
- PSMB4 (128337344): proteasome subunit beta type-4 [K02736; EC 3.4.25.1]
- PSMB5 (128330428): proteasome subunit beta type-5 [K02737; EC 3.4.25.1]
- PSMB6 (128329067): proteasome subunit beta type-6 [K02738; EC 3.4.25.1]
- PSMB7 (128338924): proteasome subunit beta type-7 [K02739; EC 3.4.25.1]
- PSMB8 (128347546): proteasome subunit beta type-8 [K02740; EC 3.4.25.1]
- PSMB9 (128342246): proteasome subunit beta type-9 [K02741; EC 3.4.25.1]
- PSMD2 (128349357): 26S proteasome regulatory subunit N1 [K03028]
- PSMD4 (128337224): 26S proteasome regulatory subunit N10 [K03029]
- PSMD14 (128338165): 26S proteasome regulatory subunit N11 [K03030]
- PSMD8 (128332532): 26S proteasome regulatory subunit N12 [K03031]
- PSMD1 (128351022): 26S proteasome regulatory subunit N2 [K03032]
- PSMD3 (128328901): 26S proteasome regulatory subunit N3 [K03033]
- PSMD12 (128346814): 26S proteasome regulatory subunit N5 [K03035]
- PSMD11 (128331982): 26S proteasome regulatory subunit N6 [K03036]
- PSMD6 (128347172): 26S proteasome regulatory subunit N7 [K03037]
- PSMD7 (128334393): 26S proteasome regulatory subunit N8 [K03038]
- PSMD13 (128337809): 26S proteasome regulatory subunit N9 [K03039]
- PSMC2 (128326165): 26S proteasome regulatory subunit T1 [K03061]
- PSMC1 (128327884): 26S proteasome regulatory subunit T2 [K03062]
- PSMC4 (128332984): 26S proteasome regulatory subunit T3 [K03063]
- PSMC6 (128336428): 26S proteasome regulatory subunit T4 [K03064]
- PSMC3 (128329370): 26S proteasome regulatory subunit T5 [K03065]
- PSMC5 (128329240): 26S proteasome regulatory subunit T6 [K03066]
- IFNG (128327334): interferon gamma isoform X1 [K04687]
- ADRM1 (128323016): 26S proteasome regulatory subunit N13 [K06691]
- PSMD9 (128338148): 26S proteasome regulatory subunit N4 [K06693]
- PSME1 (128328783): proteasome activator subunit 1 (PA28 alpha) [K06696]
- PSME2 (128328784): proteasome activator subunit 2 (PA28 beta) [K06697]
- PSME3 (128328956): proteasome activator complex subunit 3 [K06698]
- PSME4 (128323077): proteasome activator subunit 4 [K06699]
- PSMF1 (128324330): proteasome inhibitor PI31 subunit [K06700]
- PSMB11 (128329541): proteasome subunit beta type-11 [K11598; EC 3.4.25.1]
- POMP (128349373): proteasome maturation protein [K11599]
